# Cellular respiration > glycolysis > cytosolic glycolysis > glyceraldehyde 3-phosphate dehydrogenase activities

Organism: Petunia axillaris
Source: MapMan bin assignment (PLAZA 5.0)

Cellular respiration > glycolysis > cytosolic glycolysis > glyceraldehyde 3-phosphate dehydrogenase activities > NADP-dependent glyceraldehyde 3-phosphate dehydrogenase (1):
Peaxi162Scf00347g01016

Identifier: 2.1.1.4
Parent bin: Cellular respiration > glycolysis > cytosolic glycolysis
Child terms with annotated genes: Cellular respiration > glycolysis > cytosolic glycolysis > glyceraldehyde 3-phosphate dehydrogenase activities > NADP-dependent glyceraldehyde 3-phosphate dehydrogenase (1)
